Guanine degradation in Naematelia encephala

Class: Purine metabolism. Proteins placed by automatic annotation (unreviewed entries).

Sub-pathway: xanthine from guanine
Step 1 of 1: guanine deaminase (EC 3.5.4.3). Genes: BCR39DRAFT_472609 (A0A1Y2ANS2)
  guanine + H2O + H(+) = xanthine + NH4(+) [RHEA:14665]
